Arginine biosynthesis in Candidatus Protofrankia datiscae Dg1

Genome GCF_000177615.2 (Actinomycetota); 12 of 12 orthologous groups present.

- ArgA, N-acetylglutamate synthase (COG1246; EC 2.3.1.1): FSYMDG_RS12900 (WP_043603595.1, 235 aa), FSYMDG_RS16860 (WP_043606872.1, 179 aa)
  L-glutamate + acetyl-CoA = N-acetyl-L-glutamate + CoA + H(+)
- ArgJ, Glutamate N-acetyltransferase (ornithine transacetylase) (COG1364; EC 2.3.1.1;EC 2.3.1.35): FSYMDG_RS16190 (WP_013874473.1, 383 aa)
  L-glutamate + acetyl-CoA = N-acetyl-L-glutamate + CoA + H(+); N(2)-acetyl-L-ornithine + L-glutamate = N-acetyl-L-glutamate + L-ornithine
- ArgB, N-acetylglutamate kinase (COG0548; EC 2.7.2.8): FSYMDG_RS16185 (WP_013874472.1, 379 aa)
  N-acetyl-L-glutamate + ATP = N-acetyl-L-glutamyl 5-phosphate + ADP
- ArgC, N-acetyl-gamma-glutamylphosphate reductase (COG0002; EC 1.2.1.38): FSYMDG_RS16195 (WP_013874474.1, 342 aa)
  N-acetyl-L-glutamate 5-semialdehyde + phosphate + NADP(+) = N-acetyl-L-glutamyl 5-phosphate + NADPH + H(+)
- ArgD, Acetylornithine aminotransferase (COG0160; EC 2.6.1.11): FSYMDG_RS03500 (WP_043602880.1, 457 aa), FSYMDG_RS12885 (WP_013873887.1, 422 aa), FSYMDG_RS14480 (WP_013874154.1, 529 aa)
  N(2)-acetyl-L-ornithine + 2-oxoglutarate = N-acetyl-L-glutamate 5-semialdehyde + L-glutamate
- ArgD, Acetylornithine aminotransferase (COG4992; EC 2.6.1.11;EC 2.6.1.17): FSYMDG_RS16180 (WP_013874471.1, 427 aa)
  N(2)-acetyl-L-ornithine + 2-oxoglutarate = N-acetyl-L-glutamate 5-semialdehyde + L-glutamate; N-succinyl-(2S,6S)-2,6-diaminopimelate + 2-oxoglutarate = (S)-2-succinylamino-6-oxoheptanedioate + L-glutamate
- ArgE, Acetylornithine deacetylase (COG0624; EC 3.5.1.16): FSYMDG_RS04145 (WP_013872336.1, 377 aa), FSYMDG_RS11780 (WP_013873710.1, 461 aa)
  N(2)-acetyl-L-ornithine + H2O = L-ornithine + acetate
- CarA, Carbamoylphosphate synthase small subunit (COG0505; EC 6.3.5.5): FSYMDG_RS16385 (WP_043606826.1, 363 aa)
  hydrogencarbonate + L-glutamine + 2 ATP + H2O = carbamoyl phosphate + L-glutamate + 2 ADP + phosphate + 2 H(+)
- CarB, Carbamoylphosphate synthase large subunit (COG0458; EC 6.3.5.5): FSYMDG_RS16380 (WP_013874511.1, 1131 aa)
  hydrogencarbonate + L-glutamine + 2 ATP + H2O = carbamoyl phosphate + L-glutamate + 2 ADP + phosphate + 2 H(+)
- ArgF, Ornithine carbamoyltransferase (COG0078; EC 2.1.3.3): FSYMDG_RS16175 (WP_013874469.1, 344 aa)
  carbamoyl phosphate + L-ornithine = L-citrulline + phosphate + H(+)
- ArgG, Argininosuccinate synthase (COG0137; EC 6.3.4.5): FSYMDG_RS10570 (WP_013873499.1, 389 aa), FSYMDG_RS16165 (WP_013874467.1, 400 aa)
  L-citrulline + L-aspartate + ATP = 2-(N(omega)-L-arginino)succinate + AMP + diphosphate + H(+)
- ArgH, Argininosuccinate lyase (COG0165; EC 4.3.2.1): FSYMDG_RS16160 (WP_043606795.1, 463 aa)
  2-(N(omega)-L-arginino)succinate = fumarate + L-arginine
